A KEGG organism pathway
Organism: Epilithonimonas vandammei (Prokaryotes > Bacteria > Bacteroidota > Epilithonimonas)
Genes are placed on KEGG's reference pathway by orthology. The organism may not use every step.
Only part of this genome's gene assignments is listed here.

Genes:
* ruvC (EIB75_12080): crossover junction endodeoxyribonuclease RuvC [K01159; EC 3.1.21.10]
* dnaB (EIB75_11300): replicative DNA helicase [K02314; EC 5.6.2.3]
* EIB75_13005: toprim domain-containing protein [K02316; EC 2.7.7.101]
* polA (EIB75_07605): DNA polymerase I [K02335; EC 2.7.7.7]
* dnaN (EIB75_04715): DNA polymerase III subunit beta [K02338; EC 2.7.7.7]
* holA (EIB75_06005): DNA polymerase III subunit delta [K02340; EC 2.7.7.7]
* EIB75_04750: DNA polymerase III subunit delta' [K02341; EC 2.7.7.7]
* EIB75_08305: DNA polymerase III subunit epsilon [K02342; EC 2.7.7.7]
* dnaX (EIB75_07085): DNA polymerase III subunit gamma/tau [K02343; EC 2.7.7.7]
* EIB75_12315: type IA DNA topoisomerase [K03169; EC 5.6.2.1]
* ruvB (EIB75_03540): holliday junction DNA helicase RuvB [K03551; EC 5.6.2.4]
* recA (EIB75_04310): recombination protein RecA [K03553]
* EIB75_07660: ATP-dependent DNA helicase [K03657; EC 5.6.2.4]
* priA (EIB75_00305): primosomal protein N' (replication factor Y) (superfamily II helicase) [K04066; EC 5.6.2.4]
* recR (EIB75_03645): recombination protein RecR [K06187]
* recJ (EIB75_02145): single-stranded-DNA-specific exonuclease [K07462; EC 3.1.-.-]

Name of this pathway: Homologous recombination - Epilithonimonas vandammei
KEGG pathway eva03440
Class: Genetic Information Processing > Replication and repair

Homologous recombination (HR) is essential for the accurate repair of DNA double-strand breaks (DSBs), potentially lethal lesions. HR takes place in the late S-G2 phase of the cell cycle and involves the generation of a single-stranded region of DNA, followed by strand invasion, formation of a Holliday junction, DNA synthesis using the intact strand as a template, branch migration and resolution. It is investigated that RecA/Rad51 family proteins play a central role. The breast cancer susceptibility protein Brca2 and the RecQ helicase BLM (Bloom syndrome mutated) are tumor suppressors that maintain genome integrity, at least in part, through HR.
